Riboflavin/FAD biosynthesis in Sediminicola YIK13

Genome GCF_001430825.1 (Bacteroidota); 7 of 12 orthologous groups present.

- ribA, GTP cyclohydrolase II (COG0807; EC 3.5.4.25): SB49_RS03280 (WP_062053806.1, 376 aa)
- RibD1, Diaminohydroxyphosphoribosylaminopyrimidine deaminase (COG0117; EC 3.5.4.26): SB49_RS05425 (WP_062054577.1, 350 aa)
- RibD2, 5-amino-6-(5-phosphoribosylamino)uracil reductase (COG1985; EC 1.1.1.193): SB49_RS05425 (WP_062054577.1, 350 aa)
- RibB, 3,4-dihydroxy-2-butanone 4-phosphate synthase (COG0108; EC 4.1.99.12): SB49_RS03280 (WP_062053806.1, 376 aa)
- RibE, 6,7-dimethyl-8-ribityllumazine synthase (COG0054; EC 2.5.1.78): SB49_RS06595 (WP_062055000.1, 160 aa)
- RibC, Riboflavin synthase (COG0307; EC 2.5.1.9): SB49_RS12460 (WP_062057064.1, 196 aa)
- RibF1, FAD synthase (COG0196; EC 2.7.7.2): SB49_RS10345 (WP_062056309.1, 308 aa)
Not found in this genome: gch3 (COG2429), ArfB (COG1402), RibCA (COG1731), RifK (COG1339), RibL (COG0615)
